Pyridoxal 5'-phosphate biosynthesis in Ornithinimicrobium ciconiae

Class: Cofactor biosynthesis. Proteins placed by automatic annotation (unreviewed entries).

Member: pyridoxal 5'-phosphate synthase (glutamine hydrolyzing) (EC 4.3.3.6). Genes: pdxS (FNH13_10150, A0A516GAV6)
  aldehydo-D-ribose 5-phosphate + D-glyceraldehyde 3-phosphate + L-glutamine = pyridoxal 5'-phosphate + L-glutamate + phosphate + 3 H2O + H(+) [RHEA:31507]
Member: pyridoxal 5'-phosphate synthase (glutamine hydrolyzing) (EC 4.3.3.6); glutaminase (EC 3.5.1.2). Genes: pdxT (FNH13_10155, A0A516GFN8)
  aldehydo-D-ribose 5-phosphate + D-glyceraldehyde 3-phosphate + L-glutamine = pyridoxal 5'-phosphate + L-glutamate + phosphate + 3 H2O + H(+) [RHEA:31507]
  L-glutamine + H2O = L-glutamate + NH4(+) [RHEA:15889]
